Histidine metabolism in Streptomyces sparsogenes ATCC 25498
Subsystem of EMBL GEMs Streptomyces sparsogenes ATCC 25498, a genome-scale metabolic model of Streptomyces sparsogenes ATCC 25498. It holds 17 reactions and 20 genes.
The model file names no subsystems; reactions are grouped by the subsystem or pathway that their identifiers have in BiGG, VMH, KEGG or MetaCyc, so a group may be only a fragment of its pathway.

1. Allantoate amidinohydrolase  reversible (ALLTAHr), EC 3.5.3.4
   Allantoate + H2O ⇌ (-)-Ureidoglycolate + Urea  (cytosol)
   Genes: WP_065960592.1 or WP_065965653.1

2. Phosphoribosylpyrophosphate synthetase (PRPPS), EC 2.7.6.1
   ATP + Alpha-D-Ribose 5-phosphate ⇌ AMP + H+ + 5-Phospho-alpha-D-ribose 1-diphosphate  (cytosol)
   Genes: WP_065963677.1

3. ATP phosphoribosyltransferase (ATPPRT), EC 2.4.2.17
   ATP + 5-Phospho-alpha-D-ribose 1-diphosphate → Diphosphate + 1-(5-Phosphoribosyl)-ATP  (cytosol)
   Genes: WP_065966278.1

4. Phosphoribosyl-ATP pyrophosphatase (PRATPP), EC 3.6.1.31
   H2O + 1-(5-Phosphoribosyl)-ATP → H+ + Diphosphate + 1-(5-Phosphoribosyl)-AMP  (cytosol)
   Genes: WP_065966389.1

5. Phosphoribosyl-AMP cyclohydrolase (PRAMPC), EC 3.5.4.19
   H2O + 1-(5-Phosphoribosyl)-AMP → 1-(5-Phosphoribosyl)-5-[(5-phosphoribosylamino)methylideneamino]imidazole-4-carboxamide  (cytosol)
   Genes: WP_065958518.1

6. 1-(5-phosphoribosyl)-5-[(5-phosphoribosylamino)methylideneamino)imidazole-4-carboxamide isomerase (PRMICI), EC 5.3.1.16
   1-(5-Phosphoribosyl)-5-[(5-phosphoribosylamino)methylideneamino]imidazole-4-carboxamide ⇌ 5-[(5-phospho-1-deoxyribulos-1-ylamino)methylideneamino]-1-(5-phosphoribosyl)imidazole-4-carboxamide  (cytosol)
   Genes: WP_065958524.1

7. Imidazole-glycerol-3-phosphate synthase (IG3PS), EC 4.1.3.-
   L-Glutamine + 5-[(5-phospho-1-deoxyribulos-1-ylamino)methylideneamino]-1-(5-phosphoribosyl)imidazole-4-carboxamide → 5-Amino-1-(5-Phospho-D-ribosyl)imidazole-4-carboxamide + D-erythro-1-(Imidazol-4-yl)glycerol 3-phosphate + L-Glutamate + H+  (cytosol)
   Genes: WP_065958522.1

8. Imidazoleglycerol-phosphate dehydratase (IGPDH), EC 4.2.1.19
   D-erythro-1-(Imidazol-4-yl)glycerol 3-phosphate → H2O + 3-(Imidazol-4-yl)-2-oxopropyl phosphate  (cytosol)
   Genes: WP_065958526.1

9. Histidinol-phosphate transaminase (HSTPT), EC 2.6.1.9
   L-Glutamate + 3-(Imidazol-4-yl)-2-oxopropyl phosphate → 2-Oxoglutarate + L-Histidinol phosphate  (cytosol)
   Genes: WP_065958424.1 or WP_065958527.1 or WP_065961881.1 or WP_065967773.1

10. Histidinol-phosphatase (HISTP), EC 3.1.3.15
   H2O + L-Histidinol phosphate → L-Histidinol + Phosphate  (cytosol)
   Genes: WP_079151319.1

11. Histidinol dehydrogenase (HISTD), EC 1.1.1.23
   H2O + L-Histidinol + 2 Nicotinamide adenine dinucleotide → 3 H+ + L-Histidine + 2 Nicotinamide adenine dinucleotide - reduced  (cytosol)
   Genes: WP_065958528.1 or WP_065967126.1

12. Histidase r (HISDr), EC 4.3.1.3
   L-Histidine → Ammonium + Urocanate  (cytosol)
   Genes: WP_065960475.1

13. Urocanase (URCN), EC 4.2.1.49
   H2O + Urocanate → 4-Imidazolone-5-propanoate  (cytosol)
   Genes: WP_076972185.1

14. Imidazolonepropionase (IZPN), EC 3.5.2.7
   H2O + 4-Imidazolone-5-propanoate → H+ + N-Formimidoyl-L-glutamate  (cytosol)
   Genes: WP_065960591.1

15. Formimidoylglutamase (FGLU), EC 3.5.3.8
   H+ + H2O + N-Formimidoyl-L-glutamate → L-Glutamate + Formamide  (cytosol)

16. FORGLUIH, EC 3.5.3.13
   2 H+ + H2O + N-Formimidoyl-L-glutamate → Ammonia + N-Formyl-L-glutamate  (cytosol)
   Genes: WP_065960350.1

17. N-Formyl-L-glutamate amidohydrolase (NFORGLUAH), EC 3.5.1.68
   H2O + N-Formyl-L-glutamate → Formate + L-Glutamate + 2 H+  (cytosol)